Organism: Chimaeribacter coloradensis. Proteins placed by automatic annotation (unreviewed entries).

Sub-pathway: XMP from IMP
Step 1 of 1: IMP dehydrogenase (EC 1.1.1.205). Genes: guaB (CYR32_11820, A0A2N5E2N4)
  IMP + NAD(+) + H2O = XMP + NADH + H(+) [RHEA:11708]

Pathway: XMP biosynthesis via de novo pathway (purine metabolism) in Chimaeribacter coloradensis.
